Glycerophospholipid metabolism in Plesiomonas shigelloides 302-73

Class: Membrane lipid metabolism. Proteins placed by automatic annotation (unreviewed entries).

Member: glycerol-3-phosphate dehydrogenase [NAD(P)(+)] (EC 1.1.1.94); glycerol-3-phosphate dehydrogenase (NAD(+)) (EC 1.1.1.8). Genes: gpsA (PLESHI_16522, R8ALR4)
  sn-glycerol 3-phosphate + NAD(+) = dihydroxyacetone phosphate + NADH + H(+) [RHEA:11092]
  sn-glycerol 3-phosphate + NADP(+) = dihydroxyacetone phosphate + NADPH + H(+) [RHEA:11096]
